Organism: Pan paniscus
Source: Rat Genome Database Pathway Ontology annotations
Evidence codes: ISO sequence orthology

Genes annotated directly: ISO from SMPDB (4):
FADS2, ELOVL5, FADS1, ELOVL4

Pathway: alpha-linolenic acid metabolic pathway
Those enzymatic reactions involved in the synthesis, utilization or degradation of alpha-linolenic acid - an unsaturated omega-3 fatty acid. Alpha-linolenic acid is an essential fatty acid that humans and other animals cannot synthesize and must obtain from diet.
Identifier: PW:0001158
Parent terms: is a fatty acid metabolic pathway
